MapMan bin: Protein biosynthesis > organelle machinery > mitochondrial ribosome biogenesis > large ribosomal subunit proteome > component mL41
Species: Beta vulgaris subsp. vulgaris
Database: MapMan bin assignment (MapMan store resource 534)
Identifier: 17.6.1.2.32
Parent bin: Protein biosynthesis > organelle machinery > mitochondrial ribosome biogenesis > large ribosomal subunit proteome

Genes assigned to this bin (1):
- bv6_132170_suro
